Organism: Toxocara canis. Proteins placed by automatic annotation (unreviewed entries).

Member: purine-nucleoside phosphorylase (EC 2.4.2.1). Genes: A0A183UIE7
  guanosine + phosphate = alpha-D-ribose 1-phosphate + guanine [RHEA:13233]
  inosine + phosphate = alpha-D-ribose 1-phosphate + hypoxanthine [RHEA:27646]
  2'-deoxyguanosine + phosphate = 2-deoxy-alpha-D-ribose 1-phosphate + guanine [RHEA:27738]
  2'-deoxyinosine + phosphate = 2-deoxy-alpha-D-ribose 1-phosphate + hypoxanthine [RHEA:27750]
Member: purine-nucleoside phosphorylase (EC 2.4.2.1). Genes: PNP (Tcan_12174, A0A0B2UMT2), Pnp (Tcan_06630, A0A0B2USZ3), A0A183U3U8
  guanosine + phosphate = alpha-D-ribose 1-phosphate + guanine [RHEA:13233]
  inosine + phosphate = alpha-D-ribose 1-phosphate + hypoxanthine [RHEA:27646]
  2'-deoxyinosine + phosphate = 2-deoxy-alpha-D-ribose 1-phosphate + hypoxanthine [RHEA:27750]
  2'-deoxyguanosine + phosphate = 2-deoxy-alpha-D-ribose 1-phosphate + guanine [RHEA:27738]
Member: purine-nucleoside phosphorylase (EC 2.4.2.1). Genes: Pnp (Tcan_06624, A0A0B2UYG4), A0A183U6P0, A0A183VBC9
  inosine + phosphate = alpha-D-ribose 1-phosphate + hypoxanthine [RHEA:27646]
  guanosine + phosphate = alpha-D-ribose 1-phosphate + guanine [RHEA:13233]
  2'-deoxyguanosine + phosphate = 2-deoxy-alpha-D-ribose 1-phosphate + guanine [RHEA:27738]
  2'-deoxyinosine + phosphate = 2-deoxy-alpha-D-ribose 1-phosphate + hypoxanthine [RHEA:27750]

Pathway: purine nucleoside salvage (purine metabolism) in Toxocara canis.
